Organism: Selaginella moellendorffii
Source: MapMan bin assignment (PLAZA 5.0)

Genes assigned to this bin (1):
- SMO351G0602

MapMan bin: Lipid metabolism > lipid degradation > fatty acid degradation > auxiliary degradation activities > dodecenoyl-CoA isomerase
Identifier: 5.7.3.5.1
Parent bin: Lipid metabolism > lipid degradation > fatty acid degradation > auxiliary degradation activities
